Pathway: Nitrogen metabolism - Orrella dioscoreae
KEGG pathway odi00910
Organism: Orrella dioscoreae (Prokaryotes > Bacteria > Betaproteobacteria > Orrella)
The steps and any description are KEGG's general ones. This genome's genes are matched to them by orthology.
Class: Metabolism > Energy metabolism

The biological process of the nitrogen cycle is a complex interplay among different microorganisms catalyzing different reactions, where nitrogen is found in various oxidation states ranging from +5 in nitrate to -3 in ammonia. The core nitrogen cycle involves four reduction pathways and two oxidation pathways. Nitrogen fixation is the process of reducing atmospheric molecular nitrogen to ammonia, a biologically useful reduced form incorporated into amino acids and other vital compounds. The ability of fixing atmospheric nitrogen by the nitrogenase enzyme complex is present in restricted prokaryotes (diazotrophs). The other reduction pathways are assimilatory nitrate reduction and dissimilatory nitrate reduction both for conversion to ammonia, and denitrification. Denitrification is a respiration in which nitrate or nitrite is reduced as a terminal electron acceptor under low oxygen or anoxic conditions, producing gaseous nitrogen compounds (N2, NO and N2O) to the atmosphere. The two oxidation pathways are nitrification and anaerobic ammonium oxidation (anammox). Nitrification is the oxidation of ammonia (NH3) with oxygen into nitrite followed by the oxidation of nitrite into nitrate. The first step is performed by ammonia-oxidizing microorganisms (e.g., Nitrosomonas and Nitrosococcus) and the second step by nitrite-oxidizing microorganisms (e.g., Nitrobacter). Anammox is a biochemical process of oxidizing ammonium (NH4+) into dinitrogen gas (N2) using nitrite as an electron acceptor. It occurs in the anammoxosome, a membrane bound compartment inside the cytoplasm, of anammox bacteria (e.g., Planctomycetes).

[Dissimilatory nitrate reduction, nitrate => ammonia (module M00530, complete in this genome)]
Step 1: Nitrate => Nitrite. Nitrite + Acceptor + H2O <=> Nitrate + Reduced acceptor (R00798, EC 1.7.99.-). Catalysed by nitrate reductase / nitrite oxidoreductase, alpha subunit: ODI_R3860; nitrate reductase / nitrite oxidoreductase, beta subunit: ODI_R3859; nitrate reductase gamma subunit: ODI_R3857. Alternatively: Nitrate + Hydroquinone <=> Nitrite + Quinone + H2O (R09497, EC 1.7.5.1). Catalysed by nitrate reductase / nitrite oxidoreductase, alpha subunit: ODI_R3860; nitrate reductase / nitrite oxidoreductase, beta subunit: ODI_R3859; nitrate reductase gamma subunit: ODI_R3857.
Step 2: Nitrite => Ammonia. Ammonia + 3 NAD+ + 2 H2O <=> Nitrite + 3 NADH + 3 H+ (R00787, EC 1.7.1.15). Catalysed by nitrite reductase (NADH) large subunit: ODI_R2367; nitrite reductase (NADH) small subunit: ODI_R2366.

[Denitrification, nitrate => nitrogen (module M00529, partly present)]
Step 1: Nitrate <=> Nitrite. Reaction R00798 (ODI_R3860, ODI_R3859, ODI_R3857), as in step 1 of module M00530.
Step 2: Nitrite => Nitric oxide. Nitric oxide + H2O + Ferricytochrome c <=> Nitrite + Ferrocytochrome c + H+ (R00783, EC 1.7.2.1). Catalysed by nitrite reductase (NO-forming): ODI_R3332. Alternatively: Nitric oxide + H2O + Oxidized azurin <=> Nitrite + Reduced azurin + H+ (R00785, EC 1.7.2.1). Catalysed by nitrite reductase (NO-forming): ODI_R3332.
Step 3: Nitric oxide => Nitrous oxide. 2 Nitric oxide + 2 Ferrocytochrome c + 2 H+ <=> Nitrous oxide + 2 Ferricytochrome c + H2O (R00294, EC 1.7.2.5). Catalysed by nitric oxide reductase subunit B: ODI_R1042.
Step 4: Nitrous oxide => Nitrogen. Reaction R02804. No gene is listed for this step.

[Further reactions]
* L-Glutamate <=> Ammonia. L-Glutamate + NAD+ + H2O <=> 2-Oxoglutarate + Ammonia + NADH + H+ (R00243, EC 1.4.1.3). Catalysed by glutamate dehydrogenase (NAD(P)+): ODI_R2231.
* L-Glutamate <=> Ammonia. L-Glutamate + NADP+ + H2O <=> 2-Oxoglutarate + Ammonia + NADPH + H+ (R00248, EC 1.4.1.13, 1.4.1.3, 1.4.1.4). Catalysed by glutamate dehydrogenase (NAD(P)+): ODI_R2231; glutamate dehydrogenase (NADP+): ODI_R4072; glutamate synthase (NADPH) large chain: ODI_R0289; glutamate synthase (NADPH) small chain: ODI_R0288.
* L-Glutamine => L-Glutamate. 2 L-Glutamate + NADP+ <=> L-Glutamine + 2-Oxoglutarate + NADPH + H+ (R00114, EC 1.4.1.13). Catalysed by glutamate synthase (NADPH) large chain: ODI_R0289; glutamate synthase (NADPH) small chain: ODI_R0288.
* CO2 => HCO3-. HCO3- + H+ <=> CO2 + H2O (R10092, EC 4.2.1.1). Catalysed by carbonic anhydrase: ODI_R0867; carbonic anhydrase: ODI_R1474.
* HCO3- + Cyanate => Carbamate. Cyanate + H+ + HCO3- <=> CO2 + Carbamate (R03546, EC 4.2.1.104). Catalysed by cyanate lyase: ODI_R3304.
* 2-Nitropropane => Nitrite. Ethylnitronate + Oxygen + Reduced FMN <=> Acetaldehyde + Nitrite + FMN + H2O (R00025, EC 1.13.12.16). Catalysed by nitronate monooxygenase: ODI_R2763, ODI_R3115.
* Formamide => Ammonia + Formate. Formamide + H2O <=> Formate + Ammonia (R00524, EC 3.5.1.49). Catalysed by formamidase: ODI_R3958.
* Nitrile => Ammonia. Nitrile + 2 H2O <=> Carboxylate + Ammonia (R00540, EC 3.5.5.1). Catalysed by nitrilase: ODI_R1779.

[Other genes on the map]
* ODI_R2321: nitrate/nitrite transport system substrate-binding protein [K15576]
* ODI_R2322: nitrate/nitrite transport system permease protein [K15577]
* ODI_R2323: nitrate/nitrite transport system ATP-binding protein [K15578; EC 7.3.2.4]
* ODI_R3119: MFS transporter, NNP family, nitrate/nitrite transporter [K02575]
* ODI_R3301: nitrate/nitrite transport system substrate-binding protein [K15576]
* ODI_R3302: nitrate/nitrite transport system permease protein [K15577]
* ODI_R3303: nitrate/nitrite transport system ATP-binding protein [K15578; EC 7.3.2.4]
* ODI_R3861: MFS transporter, NNP family, nitrate/nitrite transporter [K02575]
* ODI_R3862: MFS transporter, NNP family, nitrate/nitrite transporter [K02575]

[Compounds on the reference map, across all species]
Oxygen; CO2; Ammonia; L-Glutamate; Formate; L-Glutamine; Nitrite; Carbamoyl phosphate; Hydroxylamine; Nitrate; HCO3-; Formamide; Nitric oxide; Nitrogen; Nitrile; Nitrous oxide; Cyanate; Carbamate; Hydrazine; Nitroalkane

[Modules complete in this genome]
* Dissimilatory nitrate reduction, nitrate => ammonia (M00530)

[Related pathways]
* Arginine biosynthesis; Alanine, aspartate and glutamate metabolism; Cyanoamino acid metabolism; Glyoxylate and dicarboxylate metabolism; Methane metabolism; Other carbon fixation pathways
